A KEGG organism pathway
Organism: Sphingomonas qomolangmaensis (Prokaryotes > Bacteria > Alphaproteobacteria > Sphingomonas)
Genes are placed on KEGG's reference pathway by orthology. The organism may not use every step.

Reaction sequence 1 (genes listed for only part of it)
(1) Phosphatidate => CDP-diacylglycerol. Reaction R01799. No gene is listed for this step.
(2) CDP-diacylglycerol => Phosphatidylserine. CDP-diacylglycerol + L-Serine <=> CMP + Phosphatidylserine (R01800, EC 2.7.8.8). Catalysed by CDP-diacylglycerol---serine O-phosphatidyltransferase: NMP03_04115.
(3) Phosphatidylserine => Phosphatidylethanolamine. Phosphatidylserine <=> Phosphatidylethanolamine + CO2 (R02055, EC 4.1.1.65). Catalysed by phosphatidylserine decarboxylase: NMP03_04110, asd (NMP03_14380).

Further reactions
  1,2-Diacyl-sn-glycerol => Diacylglycerylhomoserine. 1,2-Diacyl-sn-glycerol + S-Adenosyl-L-methionine <=> Diacylglycerylhomoserine + 5'-Methylthioadenosine (R09072). Catalysed by S-adenosylmethionine-diacylglycerol 3-amino-3-carboxypropyl transferase: NMP03_13290.
  Diacylglycerylhomoserine => Diacylglyceryl-N,N,N-trimethylhomoserine. Diacylglycerylhomoserine + 3 S-Adenosyl-L-methionine <=> Diacylglyceryl-N,N,N-trimethylhomoserine + 3 S-Adenosyl-L-homocysteine (R09073). Catalysed by S-adenosylmethionine-diacylgycerolhomoserine-N-methlytransferase: NMP03_13295.
  sn-Glycero-3-phosphocholine => sn-Glycerol 3-phosphate + Choline. sn-Glycero-3-phosphocholine + H2O <=> Choline + sn-Glycerol 3-phosphate (R01030, EC 3.1.4.46). Catalysed by glycerophosphoryl diester phosphodiesterase: NMP03_16085.
  sn-Glycerol 3-phosphate <=> Glycerone phosphate. sn-Glycerol 3-phosphate + NAD+ <=> Glycerone phosphate + NADH + H+ (R00842, EC 1.1.1.94). Catalysed by glycerol-3-phosphate dehydrogenase (NAD(P)+): NMP03_12480.
  sn-Glycerol 3-phosphate <=> Glycerone phosphate. sn-Glycerol 3-phosphate + NADP+ <=> Glycerone phosphate + NADPH + H+ (R00844, EC 1.1.1.94). Catalysed by glycerol-3-phosphate dehydrogenase (NAD(P)+): NMP03_12480.
  sn-Glycerol 3-phosphate => 1-Acyl-sn-glycerol 3-phosphate. Acyl phosphate + sn-Glycerol 3-phosphate <=> 1-Acyl-sn-glycerol 3-phosphate + Orthophosphate (R12241, EC 2.3.1.275). Catalysed by acyl phosphate:glycerol-3-phosphate acyltransferase: plsY (NMP03_13320).
  sn-Glycero-3-phosphoethanolamine => Ethanolamine + sn-Glycerol 3-phosphate. sn-Glycero-3-phosphoethanolamine + H2O <=> Ethanolamine + sn-Glycerol 3-phosphate (R01470, EC 3.1.4.46). Catalysed by glycerophosphoryl diester phosphodiesterase: NMP03_16085.
  CDP-diacylglycerol => Phosphatidylglycerophosphate. CDP-diacylglycerol + sn-Glycerol 3-phosphate <=> CMP + Phosphatidylglycerophosphate (R01801, EC 2.7.8.5). Catalysed by CDP-diacylglycerol---glycerol-3-phosphate 3-phosphatidyltransferase: pgsA (NMP03_06935).

This pathway is Glycerophospholipid metabolism - Sphingomonas qomolangmaensis.
KEGG pathway sqo00564
Class: Metabolism > Lipid metabolism
